Entner-Doudoroff pathway in Nonomuraea zeae

Class: Carbohydrate metabolism. Proteins placed by automatic annotation (unreviewed entries).

Member: phosphogluconate dehydratase (EC 4.2.1.12). Genes: edd (ETD85_15250, A0A5S4GPU7)
  6-phospho-D-gluconate = 2-dehydro-3-deoxy-6-phospho-D-gluconate + H2O [RHEA:17277]
